Organism: Salinilacihabitans rarus AD-4, genome GCF_024296665.1 (Euryarchaeota); 4 of 14 orthologous groups of one pathway present.

- ArlJ, Archaellum membrane component ArlJ/FlaJ (COG1955): NKG98_RS00450 (WP_254767774.1, 690 aa)
- AbfR1, Transcriptional regulator of archaellar biosynthesis/biofilm formation AfbR (COG3355): NKG98_RS01920 (WP_254768061.1, 204 aa), NKG98_RS02735 (WP_254768211.1, 87 aa), NKG98_RS05060 (WP_254768573.1, 126 aa), NKG98_RS05220 (WP_254768603.1, 134 aa), NKG98_RS13445 (WP_254766431.1, 127 aa), NKG98_RS13640 (WP_254766466.1, 125 aa), NKG98_RS14755 (WP_254766711.1, 134 aa)
- ArnR, Transcriptional regulator of archaellar expression ArnR (COG4742): NKG98_RS01150 (WP_254767913.1, 284 aa), NKG98_RS01155 (WP_254767914.1, 273 aa), NKG98_RS03520 (WP_254768289.1, 272 aa), NKG98_RS10670 (WP_254765908.1, 264 aa), NKG98_RS10675 (WP_254765909.1, 260 aa), NKG98_RS13125 (WP_254766370.1, 264 aa), NKG98_RS15080 (WP_254766807.1, 274 aa), NKG98_RS16355 (WP_254767198.1, 274 aa)
- TbsP, Regulator of haloarchaeal motility, adhesion and cell morphology (COG6084): NKG98_RS03955 (WP_254768368.1, 272 aa)
Not found in this genome: ArlA (COG1681), ArlH (COG2874), ArlD (COG3351), ArlC (COG3352), ArlF (COG3353), ArlG (COG3354), ArlK (COG6082), ArlX (COG6090), CheF (COG2469), EarA (COG3373)

Pathway or system: Archaella.
